L-lysine biosynthesis via DAP pathway in Sharpea porci

Class: Amino-acid biosynthesis. Proteins placed by automatic annotation (unreviewed entries).

Sub-pathway: (S)-tetrahydrodipicolinate from L-aspartate
Step 1 of 4: aspartate kinase (EC 2.7.2.4). Genes: FYJ79_07495 (A0A844FUM7), FYJ79_09230 (A0A844FWQ5)
  L-aspartate + ATP = 4-phospho-L-aspartate + ADP [RHEA:23776]
Step 3 of 4: 4-hydroxy-tetrahydrodipicolinate synthase (EC 4.3.3.7). Genes: dapA (FYJ79_09510, A0A844FW55)
  L-aspartate 4-semialdehyde + pyruvate = (2S,4S)-4-hydroxy-2,3,4,5-tetrahydrodipicolinate + H2O + H(+) [RHEA:34171]
Step 4 of 4: 4-hydroxy-tetrahydrodipicolinate reductase (EC 1.17.1.8). Genes: dapB (FYJ79_09505, A0A844FW28)
  (S)-2,3,4,5-tetrahydrodipicolinate + NADP(+) + H2O = (2S,4S)-4-hydroxy-2,3,4,5-tetrahydrodipicolinate + NADPH + H(+) [RHEA:35331]
  (S)-2,3,4,5-tetrahydrodipicolinate + NAD(+) + H2O = (2S,4S)-4-hydroxy-2,3,4,5-tetrahydrodipicolinate + NADH + H(+) [RHEA:35323]

Sub-pathway: LL-2,6-diaminopimelate from (S)-tetrahydrodipicolinate (acetylase route)
Step 1 of 3: tetrahydrodipicolinate N-acetyltransferase (EC 2.3.1.89). Genes: dapD (FYJ79_00495, A0A844FRK0)
  (S)-2,3,4,5-tetrahydrodipicolinate + acetyl-CoA + H2O = L-2-acetamido-6-oxoheptanedioate + CoA [RHEA:13085]

Sub-pathway: DL-2,6-diaminopimelate from LL-2,6-diaminopimelate
Step 1 of 1: diaminopimelate epimerase (EC 5.1.1.7). Genes: dapF (FYJ79_00500, A0A844FQ80)
  (2S,6S)-2,6-diaminopimelate = meso-2,6-diaminopimelate [RHEA:15393]

Sub-pathway: L-lysine from DL-2,6-diaminopimelate
Step 1 of 1: diaminopimelate decarboxylase (EC 4.1.1.20). Genes: lysA (FYJ79_09500, A0A844FVP3)
  meso-2,6-diaminopimelate + H(+) = L-lysine + CO2 [RHEA:15101]
